Organism: Phocicoccus pinnipedialis. Proteins placed by automatic annotation (unreviewed entries).

Sub-pathway: (S)-malate from fumarate
Step 1 of 1: fumarate hydratase (EC 4.2.1.2). Genes: fumC (JEOPIN946_01507, A0A6V7RLA6)
  (S)-malate = fumarate + H2O [RHEA:12460]

Sub-pathway: oxaloacetate from (S)-malate (quinone route)
Step 1 of 1: malate dehydrogenase (quinone) (EC 1.1.5.4). Genes: mqo1 (JEOPIN946_00513, A0A6V7R4V6)
  (S)-malate + a quinone = a quinol + oxaloacetate [RHEA:46012]

Sub-pathway: isocitrate from oxaloacetate
Step 1 of 2: citrate synthase (unknown stereospecificity) (EC 2.3.3.16); citrate (Si)-synthase (EC 2.3.3.1). Genes: citZ (JEOPIN946_00945, A0A6V7RC30)
  oxaloacetate + acetyl-CoA + H2O = citrate + CoA + H(+) [RHEA:16845]
Step 2 of 2: aconitate hydratase (EC 4.2.1.3). Genes: acnA (JEOPIN946_01000, A0A6V7REH4)
  citrate = D-threo-isocitrate [RHEA:10336]

Sub-pathway: succinate from succinyl-CoA (ligase route)
Step 1 of 1: succinate--CoA ligase (ADP-forming) (EC 6.2.1.5); succinate--CoA ligase (GDP-forming) (EC 6.2.1.4). Genes: sucC (JEOPIN946_01337, A0A6V7RFY9), sucD_2 (JEOPIN946_01336, A0A6V7RHX3)
  succinate + ATP + CoA = succinyl-CoA + ADP + phosphate [RHEA:17661]
  GTP + succinate + CoA = succinyl-CoA + GDP + phosphate [RHEA:22120]

Pathway: tricarboxylic acid cycle (carbohydrate metabolism) in Phocicoccus pinnipedialis.
